One subsystem of Path2Models BMID000000141889, a genome-scale metabolic model of Leishmania braziliensis MHOM/BR/75/M2904: 2 reactions and 2 genes.
The model assigns no subsystems; reactions are grouped by the KEGG pathway of their KEGG reaction, so a group may be only a fragment of its pathway. Arrows are two-way because the pipeline did not curate directions.

1. (3S)-3-hydroxyacyl-CoA hydro-lyase, EC 4.2.1.17
   H2O + 2,3-didehydroadipoyl-CoA <-> 3-hydroxyadipyl-CoA  (intracellular)
   Genes: LBRM_29_2280
   KEGG R06942

2. (S)-3-hydroxyacyl-CoA:NAD+ oxidoreductase, EC 1.1.1.157, 1.1.1.35
   H(+) + NADH(2-) + 3-oxoadipyl-CoA(5-) <-> 3-hydroxyadipyl-CoA + NAD(+)  (intracellular)
   Genes: LBRM_35_1270
   KEGG R06941

Genes: LBRM_29_2280, LBRM_35_1270

Subsystem: Caprolactam degradation